# Biosynthesis of unsaturated fatty acids - Actinoallomurus sp. NBC_01490
KEGG pathway actq01040
Organism: Actinoallomurus sp. NBC_01490 (Prokaryotes > Bacteria > Actinomycetota > Actinoallomurus)
Projected from a reference pathway through KEGG orthologs, so not all of it need apply to this organism.
Class: Metabolism > Lipid metabolism

## Reactions
  Palmitoyl-CoA => Hexadecanoic acid. Palmitoyl-CoA + H2O <=> CoA + Hexadecanoic acid (R01274, EC 3.1.2.20). Catalysed by acyl-CoA thioesterase II: OG417_25885, tesB (OG417_42170), OG417_52145.
  Octadecanoyl-[acyl-carrier protein] => Oleoyl-[acyl-carrier protein]. Octadecanoyl-[acyl-carrier protein] + 2 Reduced ferredoxin + Oxygen + 2 H+ <=> Oleoyl-[acyl-carrier protein] + 2 Oxidized ferredoxin + 2 H2O (R03370, EC 1.14.19.2). Catalysed by acyl-[acyl-carrier protein] desaturase: OG417_09455, OG417_48210, OG417_50580.
  Stearoyl-CoA => Oleoyl-CoA. Stearoyl-CoA + 2 Ferrocytochrome b5 + Oxygen + 2 H+ <=> Oleoyl-CoA + 2 Ferricytochrome b5 + 2 H2O (R02222, EC 1.14.19.1). Catalysed by stearoyl-CoA desaturase (Delta-9 desaturase): OG417_44045.
  Links Stearoyl-CoA and Oleoyl-CoA. Stearoyl-CoA + NADPH + H+ + Oxygen <=> Oleoyl-CoA + NADP+ + 2 H2O (R12048, EC 1.14.19.-). Catalysed by NADPH-dependent stearoyl-CoA 9-desaturase: OG417_50500; stearoyl-CoA 9-desaturase NADPH oxidoreductase: OG417_50495.
  Palmitoyl-CoA => Palmitoleoyl-CoA. Palmitoyl-CoA + 2 Ferrocytochrome b5 + Oxygen + 2 H+ <=> Palmitoleoyl-CoA + 2 Ferricytochrome b5 + 2 H2O (R12173, EC 1.14.19.1). Catalysed by stearoyl-CoA desaturase (Delta-9 desaturase): OG417_44045.
